Organism: Pseudomonas pohangensis. Proteins placed by automatic annotation (unreviewed entries).

Sub-pathway: (R)-pantoate from 3-methyl-2-oxobutanoate
Step 1 of 2: 3-methyl-2-oxobutanoate hydroxymethyltransferase (EC 2.1.2.11). Genes: panB (SAMN05216296_0592, A0A1H2EAM1)
  (6R)-5,10-methylene-5,6,7,8-tetrahydrofolate + 3-methyl-2-oxobutanoate + H2O = 2-dehydropantoate + (6S)-5,6,7,8-tetrahydrofolate [RHEA:11824]
Step 2 of 2: 2-dehydropantoate 2-reductase (EC 1.1.1.169). Genes: SAMN05216296_0627 (A0A1H2EC39), SAMN05216296_1484 (A0A1H2FC94)
  (R)-pantoate + NADP(+) = 2-dehydropantoate + NADPH + H(+) [RHEA:16233]

Sub-pathway: beta-alanine from L-aspartate
Step 1 of 1: aspartate 1-decarboxylase (EC 4.1.1.11). Genes: panD (SAMN05216296_2551, A0A1H2GUX3)
  L-aspartate + H(+) = beta-alanine + CO2 [RHEA:19497]

Sub-pathway: (R)-pantothenate from (R)-pantoate and beta-alanine
Step 1 of 1: pantoate--beta-alanine ligase (AMP-forming) (EC 6.3.2.1). Genes: panC (SAMN05216296_0591, A0A1H2EAR3)
  (R)-pantoate + beta-alanine + ATP = (R)-pantothenate + AMP + diphosphate + H(+) [RHEA:10912]

Pathway: (R)-pantothenate biosynthesis (cofactor biosynthesis) in Pseudomonas pohangensis.
